Polypeptide chain elongation in Thielaviopsis punctulata

Class: Protein biosynthesis. Proteins placed by automatic annotation (unreviewed entries).

Member. Genes: TD95_004010 (A0A0F4Z887)
  ATP + H2O = ADP + phosphate + H(+) [RHEA:13065]
Other members. Genes: MEF1 (TD95_003152, A0A0F4Z8W7)
